UMP biosynthesis via salvage pathway in Oceaniovalibus guishaninsula JLT2003

Class: Pyrimidine metabolism. Proteins placed by automatic annotation (unreviewed entries).

Sub-pathway: UMP from uracil
Step 1 of 1: uracil phosphoribosyltransferase (EC 2.4.2.9). Genes: upp (OCGS_1153, K2I6Y8)
  UMP + diphosphate = 5-phospho-alpha-D-ribose 1-diphosphate + uracil [RHEA:13017]
